Pyruvate fermentation in Mangrovibacterium diazotrophicum

Class: Fermentation. Proteins placed by automatic annotation (unreviewed entries).

Sub-pathway: formate from pyruvate
Step 1 of 1: formate C-acetyltransferase (EC 2.3.1.54). Genes: BC643_2209 (A0A419W8P5)
  formate + acetyl-CoA = pyruvate + CoA [RHEA:11844]
